# Valine, leucine and isoleucine degradation - Ehrlichia canis
KEGG pathway ecn00280
Organism: Ehrlichia canis (Prokaryotes > Bacteria > Alphaproteobacteria > Ehrlichia)
Genes are placed on KEGG's reference pathway by orthology. The organism may not use every step.
Class: Metabolism > Amino acid metabolism

## Reactions
Enzyme N6-(dihydrolipoyl)lysine => Enzyme N6-(lipoyl)lysine. Enzyme N6-(dihydrolipoyl)lysine + NAD+ <=> Enzyme N6-(lipoyl)lysine + NADH + H+ (R07618, EC 1.8.1.4). Catalysed by dihydrolipoyl dehydrogenase: Ecaj_0138, Ecaj_0521.
Propanoyl-CoA => (S)-Methylmalonyl-CoA. ATP + Propanoyl-CoA + HCO3- <=> ADP + Orthophosphate + (S)-Methylmalonyl-CoA (R01859, EC 6.4.1.3). Catalysed by propionyl-CoA carboxylase alpha subunit: Ecaj_0539; propionyl-CoA carboxylase beta subunit: Ecaj_0437.
